Hexose metabolism in Paramesorhizobium salinisoli

Class: Carbohydrate metabolism. Proteins placed by automatic annotation (unreviewed entries).

Member: aldose 1-epimerase (EC 5.1.3.3). Genes: DUT91_04485 (A0A368K735), DUT91_00605 (A0A368K928)
  alpha-D-glucose = beta-D-glucose [RHEA:10264]
